Pyridoxal phosphate biosynthesis in Aquella oligotrophica DSM 100970

Genome GCF_002892535.1 (Betaproteobacteria); 4 of 8 orthologous groups present.

- PdxB, 4-phosphoerythronate dehydrogenase (COG1052; EC 1.1.1.290): CUN60_RS09925 (WP_102951889.1, 315 aa)
  4-phospho-D-erythronate + NAD(+) = (R)-3-hydroxy-2-oxo-4-phosphooxybutanoate + NADH + H(+)
- dxs, Deoxyxylulose-5-phosphate synthase (COG1154; EC 2.2.1.7): CUN60_RS02190 (WP_102950458.1, 617 aa)
  D-glyceraldehyde 3-phosphate + pyruvate + H(+) = 1-deoxy-D-xylulose 5-phosphate + CO2
- pdxA, 4-hydroxy-L-threonine phosphate dehydrogenase PdxA (COG1995; EC 1.1.1.262): CUN60_RS04360 (WP_102952444.1, 329 aa)
  4-(phosphooxy)-L-threonine + NAD(+) = 3-amino-2-oxopropyl phosphate + CO2 + NADH
- pdxJ, Pyridoxine 5'-phosphate synthase PdxJ (COG0854; EC 2.6.99.2): CUN60_RS12390 (WP_102952341.1, 240 aa)
  3-amino-2-oxopropyl phosphate + 1-deoxy-D-xylulose 5-phosphate = pyridoxine 5'-phosphate + phosphate + 2 H2O + H(+)
Not found in this genome: pdxK (COG2240), pdxH (COG0259), SNZ1 (COG0214), SNZ2 (COG0311)
